Tssk4
Organism: Mus musculus (translated from human by orthology)
Identifier: Q9D411
Protein name: Testis-specific serine/threonine-protein kinase 4

Regulation collected from pathway and interaction resources:
- Atm (Serine-protein kinase ATM) acts on Tssk4 [SPIKE; PMID 17525332]
- Phosphorylation at Thr197 by Tssk4 [PhosphoSite, RLIMS-P; PMID 23054012]